EMBL GEMs Streptacidiphilus albus JL83: Lipids
Organism: Streptacidiphilus albus JL83
6 reactions and 7 genes.
The model file names no subsystems; reactions are grouped by the subsystem or pathway that their identifiers have in BiGG, VMH, KEGG or MetaCyc, so a group may be only a fragment of its pathway.

1. Acetyl CoA C acyltransferase  decanoyl CoA, EC 2.3.1.16
   Acetyl-CoA + Decanoyl CoA <=> 3-Oxododecanoyl-CoA + Coenzyme A  (cytosol)
   Genes: WP_034088778.1

2. Acetyl CoA C acyltransferase  dodecanoyl CoA
   Acetyl-CoA + Dodecanoyl CoA n C120CoA <=> 3-Oxotetradecanoyl-CoA + Coenzyme A  (cytosol)
   Genes: WP_034088778.1

3. Acyl CoA dehydrogenase  2 methylbutnoyl CoA, EC 1.3.99.2
   O2 + 2 2-Methylbutanoyl-CoA => 2 H2O + 2 Trans-2-Methylbut-2-enoyl-CoA  (cytosol)
   Genes: WP_034088369.1 or WP_063771527.1

4. Acyl CoA dehydrogenase  decanoyl CoA, EC 1.1.1, 1.3.99.3
   Nicotinamide adenine dinucleotide + Decanoyl CoA <=> Trans-Dec-2-enoyl-CoA + H+ + Nicotinamide adenine dinucleotide - reduced  (cytosol)
   Genes: WP_034087343.1 or WP_042439107.1

5. Acyl CoA dehydrogenase  dodecanoyl CoA
   Nicotinamide adenine dinucleotide + Dodecanoyl CoA n C120CoA <=> H+ + Nicotinamide adenine dinucleotide - reduced + Trans Dodec 2 enoyl CoA  (cytosol)
   Genes: WP_034087343.1 or WP_042439107.1

6. B-ketoacyl synthetase (n-C14:0), EC 2.3.1.41
   Acetyl-CoA + 17 H+ + 6 Malonyl-CoA + 12 Nicotinamide adenine dinucleotide phosphate - reduced => 6 CO2 + 7 Coenzyme A + 5 H2O + 12 Nicotinamide adenine dinucleotide phosphate + Tetradecanoate (n-C14:0)  (cytosol)
   Genes: WP_034088122.1 and WP_034091895.1

Genes: WP_034088778.1, WP_034088369.1, WP_063771527.1, WP_034087343.1, WP_042439107.1, WP_034088122.1, WP_034091895.1